UMP biosynthesis via salvage pathway in Streptomyces stelliscabiei

Class: Pyrimidine metabolism. Proteins placed by automatic annotation (unreviewed entries).

Sub-pathway: UMP from uracil
Step 1 of 1: uracil phosphoribosyltransferase (EC 2.4.2.9). Genes: upp (H4687_004550, A0A8I0P2G7)
  UMP + diphosphate = 5-phospho-alpha-D-ribose 1-diphosphate + uracil [RHEA:13017]
